Organism: Fusarium pseudocircinatum. Proteins placed by automatic annotation (unreviewed entries).

Other members. Genes: FPCIR_7700 (A0A8H5L608)

Pathway: iron-sulfur cluster biosynthesis (cofactor biosynthesis) in Fusarium pseudocircinatum.
